A KEGG organism pathway
Organism: Sander vitreus (walleye) (Eukaryotes > Animals > Fishes > other Teleostei)
Genes are placed on KEGG's reference pathway by orthology. The organism may not use every step.
Only part of this genome's gene assignments is listed here.

[Reaction sequence 1 (genes listed for only part of it)]
1. D-Ribulose 1,5-bisphosphate => 2-Phosphoglycolate + 3-Phospho-D-glycerate. Reaction R03140.
2. 2-Phosphoglycolate => Glycolate. 2-Phosphoglycolate + H2O <=> Glycolate + Orthophosphate (R01334, EC 3.1.3.18). Catalysed by phosphoglycolate phosphatase: pgp (144536543).
3. Glycolate + Oxygen <=> Glyoxylate + Hydrogen peroxide (R00475, EC 1.1.3.15). Catalysed by (S)-2-hydroxy-acid oxidase: hao2 (144525567).
4. Hydrogen peroxide => Oxygen. 2 Hydrogen peroxide <=> Oxygen + 2 H2O (R00009, EC 1.11.1.6). Catalysed by catalase: cat (144521973).
5. From the product of step 3: Glyoxylate + L-Glutamate => 2-Oxoglutarate + Glycine. Glycine + 2-Oxoglutarate <=> Glyoxylate + L-Glutamate (R00372, EC 2.6.1.44). Catalysed by alanine-glyoxylate transaminase / (R)-3-amino-2-methylpropionate-pyruvate transaminase: 144531817; alanine-glyoxylate transaminase / serine-glyoxylate transaminase / serine-pyruvate transaminase: agxta (144522942), agxtb (144526605).
* Alternative to step 5: Glyoxylate => Glycine. L-Alanine + Glyoxylate <=> Pyruvate + Glycine (R00369, EC 2.6.1.44). Catalysed by alanine-glyoxylate transaminase / (R)-3-amino-2-methylpropionate-pyruvate transaminase: 144531817; alanine-glyoxylate transaminase / serine-glyoxylate transaminase / serine-pyruvate transaminase: agxta, agxtb.
6. Glycine => L-Serine. Reaction R00945.
7. L-Serine + Glyoxylate <=> Hydroxypyruvate + Glycine (R00588, EC 2.6.1.45). Catalysed by alanine-glyoxylate transaminase / serine-glyoxylate transaminase / serine-pyruvate transaminase: agxta, agxtb.
8. Hydroxypyruvate => D-Glycerate. D-Glycerate + NAD+ <=> Hydroxypyruvate + NADH + H+ (R01388, EC 1.1.1.81). Catalysed by glyoxylate/hydroxypyruvate reductase: grhprb (144523840), grhpra (144524432). Alternatively: D-Glycerate + NADP+ <=> Hydroxypyruvate + NADPH + H+ (R01392, EC 1.1.1.79, 1.1.1.81). Catalysed by glyoxylate/hydroxypyruvate reductase: grhprb, grhpra.
9. D-Glycerate => 3-Phospho-D-glycerate. Reaction R01514.
10. From the product of step 7: Glycine => Ammonia. Glycine + Tetrahydrofolate + NAD+ <=> 5,10-Methylenetetrahydrofolate + Ammonia + CO2 + NADH + H+ (R01221, EC 1.4.1.27). Catalysed by dihydrolipoyl dehydrogenase: dld (144521787); glycine cleavage system T protein (aminomethyltransferase): amt (144520670); glycine cleavage system H protein: gcshb (144516936), 144522071.

[Reaction sequence 2 (genes listed for only part of it)]
1. Propanoyl-CoA => (S)-Methylmalonyl-CoA. ATP + Propanoyl-CoA + HCO3- <=> ADP + Orthophosphate + (S)-Methylmalonyl-CoA (R01859, EC 6.4.1.3). Catalysed by propionyl-CoA carboxylase alpha subunit: pcca (144532313); propionyl-CoA carboxylase beta subunit: pccb (144534772).
2. (S)-Methylmalonyl-CoA => (R)-Methylmalonyl-CoA. Reaction R02765.
3. (R)-Methylmalonyl-CoA <=> Succinyl-CoA (R00833, EC 5.4.99.2). Catalysed by methylmalonyl-CoA mutase: mmut (144533285).

[Further reactions]
* Citrate <=> cis-Aconitate. Citrate <=> cis-Aconitate + H2O (R01325, EC 4.2.1.3). Catalysed by aconitate hydratase: 144529680, aco1 (144534104), aco2 (144536240).
* cis-Aconitate <=> Isocitrate. Isocitrate <=> cis-Aconitate + H2O (R01900, EC 4.2.1.3). Catalysed by aconitate hydratase: 144529680, aco1, aco2.
* (S)-Malate <=> Oxaloacetate. (S)-Malate + NAD+ <=> Oxaloacetate + NADH + H+ (R00342, EC 1.1.1.37). Catalysed by malate dehydrogenase: mdh2 (144519934).
* Glycolate <=> Glyoxylate. Glycolate + NADP+ <=> Glyoxylate + NADPH + H+ (R00465, EC 1.1.1.79). Catalysed by glyoxylate/hydroxypyruvate reductase: grhprb, grhpra.
* Hydroxypyruvate <=> 2-Hydroxy-3-oxopropanoate (R01394, EC 5.3.1.22). Catalysed by hydroxypyruvate isomerase: hyi (144523737).
* Acetate => Acetyl-CoA. ATP + Acetate + CoA <=> AMP + Diphosphate + Acetyl-CoA (R00235, EC 6.2.1.1). Catalysed by acetyl-CoA synthetase: 144520439, acss2l (144526714), 144533045, acss1 (144537690).

This pathway is Glyoxylate and dicarboxylate metabolism - Sander vitreus (walleye).
KEGG pathway svit00630
Class: Metabolism > Carbohydrate metabolism
